A KEGG organism pathway
Organism: Tahibacter amnicola (Prokaryotes > Bacteria > other Gammaproteobacteria > Tahibacter)
Projected from a reference pathway through KEGG orthologs, so not all of it need apply to this organism.

[Reaction sequence 1]
1) L-Serine + L-Homocysteine => L-Cystathionine. L-Serine + L-Homocysteine <=> L-Cystathionine + H2O (R01290, EC 4.2.1.22). Catalysed by cystathionine beta-synthase: N4264_06055.
2) L-Cystathionine <=> L-Cysteine. L-Cystathionine + H2O <=> L-Cysteine + Ammonia + 2-Oxobutanoate (R01001, EC 4.4.1.1). Catalysed by cystathionine gamma-lyase: N4264_06065.

[Reaction sequence 2 (genes listed for only part of it)]
1) L-Aspartate => 4-Phospho-L-aspartate. ATP + L-Aspartate <=> ADP + 4-Phospho-L-aspartate (R00480, EC 2.7.2.4). Catalysed by bifunctional aspartokinase / homoserine dehydrogenase 1: thrA (N4264_09265), metL (N4264_23170); bifunctional diaminopimelate decarboxylase / aspartate kinase: N4264_21460.
2) 4-Phospho-L-aspartate => L-Aspartate 4-semialdehyde. L-Aspartate 4-semialdehyde + Orthophosphate + NADP+ <=> 4-Phospho-L-aspartate + NADPH + H+ (R02291, EC 1.2.1.11). Catalysed by aspartate-semialdehyde dehydrogenase: N4264_19745.
3) L-Aspartate 4-semialdehyde <=> L-Homoserine. L-Homoserine + NAD+ <=> L-Aspartate 4-semialdehyde + NADH + H+ (R01773, EC 1.1.1.3). Catalysed by bifunctional aspartokinase / homoserine dehydrogenase 1: thrA, metL. Alternatively: L-Homoserine + NADP+ <=> L-Aspartate 4-semialdehyde + NADPH + H+ (R01775, EC 1.1.1.3). Catalysed by bifunctional aspartokinase / homoserine dehydrogenase 1: thrA, metL.
4) L-Homoserine <=> O-Succinyl-L-homoserine. Succinyl-CoA + L-Homoserine <=> CoA + O-Succinyl-L-homoserine (R01777, EC 2.3.1.46). Catalysed by homoserine O-acetyltransferase/O-succinyltransferase: N4264_20325, N4264_23180.
5) O-Succinyl-L-homoserine => L-Cystathionine. O-Succinyl-L-homoserine + L-Cysteine <=> L-Cystathionine + Succinate (R03260, EC 2.5.1.48). Catalysed by cystathionine gamma-synthase: N4264_05170, metB (N4264_23175).
6) From the product of step 3: L-Homoserine => O-Phospho-L-homoserine. ATP + L-Homoserine <=> ADP + O-Phospho-L-homoserine (R01771, EC 2.7.1.39). Catalysed by homoserine kinase: N4264_09260.
7) O-Phospho-L-homoserine => L-Cystathionine. Reaction R13363. No gene is listed for this step.
8) L-Cystathionine => L-Homocysteine. Reaction R01286. No gene is listed for this step.
9) L-Homocysteine => L-Methionine. 5-Methyltetrahydrofolate + L-Homocysteine <=> Tetrahydrofolate + L-Methionine (R00946, EC 2.1.1.13). Catalysed by 5-methyltetrahydrofolate--homocysteine methyltransferase: metH (N4264_22795). Alternatively: 5-Methyltetrahydropteroyltri-L-glutamate + L-Homocysteine <=> Tetrahydropteroyltri-L-glutamate + L-Methionine (R04405, EC 2.1.1.14). Catalysed by 5-methyltetrahydropteroyltriglutamate--homocysteine methyltransferase: metE (N4264_23155).

[Reaction sequence 3 (genes listed for only part of it)]
1) L-Methionine => S-Adenosyl-L-methionine. Orthophosphate + Diphosphate + S-Adenosyl-L-methionine <=> ATP + L-Methionine + H2O (R00177, EC 2.5.1.6). Catalysed by S-adenosylmethionine synthetase: metK (N4264_06635), N4264_15010.
2) S-Adenosyl-L-methionine => S-Adenosylmethioninamine. S-Adenosyl-L-methionine + H+ <=> S-Adenosylmethioninamine + CO2 (R00178, EC 4.1.1.50). Catalysed by S-adenosylmethionine decarboxylase: speD (N4264_04200).
3) S-Adenosylmethioninamine => 5'-Methylthioadenosine. S-Adenosylmethioninamine + Putrescine <=> 5'-Methylthioadenosine + Spermidine (R01920, EC 2.5.1.16). Catalysed by spermidine synthase: speE (N4264_01355), N4264_01720, N4264_11570.
4) 5'-Methylthioadenosine => 5-Methylthio-D-ribose. Reaction R01401. No gene is listed for this step.
5) 5-Methylthio-D-ribose => S-Methyl-5-thio-D-ribose 1-phosphate. Reaction R04143. No gene is listed for this step.
6) S-Methyl-5-thio-D-ribose 1-phosphate <=> S-Methyl-5-thio-D-ribulose 1-phosphate (R04420, EC 5.3.1.23). Catalysed by methylthioribose-1-phosphate isomerase: mtnA (N4264_09010).
7) S-Methyl-5-thio-D-ribulose 1-phosphate => 2,3-Diketo-5-methylthiopentyl-1-phosphate. S-Methyl-5-thio-D-ribulose 1-phosphate <=> 2,3-Diketo-5-methylthiopentyl-1-phosphate + H2O (R07392, EC 4.2.1.109). Catalysed by methylthioribulose-1-phosphate dehydratase: N4264_20480.
8) 2,3-Diketo-5-methylthiopentyl-1-phosphate => 2-Hydroxy-3-keto-5-methylthiopentenyl-1-phosphate. Reaction R07393. No gene is listed for this step.
9) 2-Hydroxy-3-keto-5-methylthiopentenyl-1-phosphate => 1,2-Dihydroxy-5-(methylthio)pent-1-en-3-one. Reaction R07394. No gene is listed for this step.
  Alternative to steps 8-9: 2,3-Diketo-5-methylthiopentyl-1-phosphate => 1,2-Dihydroxy-5-(methylthio)pent-1-en-3-one. 2,3-Diketo-5-methylthiopentyl-1-phosphate + H2O <=> 1,2-Dihydroxy-5-(methylthio)pent-1-en-3-one + Orthophosphate (R07395, EC 3.1.3.77). Catalysed by enolase-phosphatase E1: mtnC (N4264_20490).
10) 1,2-Dihydroxy-5-(methylthio)pent-1-en-3-one => 4-Methylthio-2-oxobutanoic acid. 1,2-Dihydroxy-5-(methylthio)pent-1-en-3-one + Oxygen <=> 4-Methylthio-2-oxobutanoic acid + Formate (R07364, EC 1.13.11.54). Catalysed by 1,2-dihydroxy-3-keto-5-methylthiopentene dioxygenase: N4264_20485.
11) 4-Methylthio-2-oxobutanoic acid => L-Methionine. Reaction R07396 or R12507. No gene is listed for this step.

[Further reactions]
  S-Adenosyl-L-homocysteine => L-Homocysteine. S-Adenosyl-L-homocysteine + H2O <=> Adenosine + L-Homocysteine (R00192, EC 3.13.2.1). Catalysed by adenosylhomocysteinase: ahcY (N4264_06575).
  O-Acetyl-L-serine + Hydrogen sulfide => L-Cysteine. O-Acetyl-L-serine + Hydrogen sulfide <=> L-Cysteine + Acetate (R00897, EC 2.5.1.47). Catalysed by cysteine synthase: cysK (N4264_04360), cysK (N4264_22745).
  5'-Methylthioadenosine => 5'-S-Methyl-5'-thioinosine. 5'-Methylthioadenosine + H2O <=> 5'-S-Methyl-5'-thioinosine + Ammonia (R09660, EC 3.5.4.31). Catalysed by 5-methylthioadenosine/S-adenosylhomocysteine deaminase: N4264_10515.
  5'-S-Methyl-5'-thioinosine => S-Methyl-5-thio-D-ribose 1-phosphate. 5'-S-Methyl-5'-thioinosine + Orthophosphate <=> Hypoxanthine + S-Methyl-5-thio-D-ribose 1-phosphate (R09668, EC 2.4.2.44). Catalysed by 5'-methylthioinosine phosphorylase: N4264_08595.
  1,2-Dihydroxy-5-(methylthio)pent-1-en-3-one => 3-(Methylthio)propanoate. 1,2-Dihydroxy-5-(methylthio)pent-1-en-3-one + Oxygen <=> 3-(Methylthio)propanoate + Formate + CO (R07363, EC 1.13.11.53). Catalysed by 1,2-dihydroxy-3-keto-5-methylthiopentene dioxygenase: N4264_20485.
  S-Inosyl-L-homocysteine => S-Adenosyl-L-homocysteine. S-Adenosyl-L-homocysteine + H2O <=> S-Inosyl-L-homocysteine + Ammonia (R00193, EC 3.5.4.28). Catalysed by 5-methylthioadenosine/S-adenosylhomocysteine deaminase: N4264_10515.
  L-Homoserine => O-Acetyl-L-homoserine. Acetyl-CoA + L-Homoserine <=> CoA + O-Acetyl-L-homoserine (R01776, EC 2.3.1.31). Catalysed by homoserine O-acetyltransferase/O-succinyltransferase: N4264_20325, N4264_23180.
  O-Acetyl-L-homoserine => L-Homocysteine. O-Acetyl-L-homoserine + Thiosulfate + Thioredoxin + H+ <=> L-Homocysteine + Sulfite + Thioredoxin disulfide + Acetate (R02026). Catalysed by cystathionine gamma-synthase: N4264_05170, metB.
  O-Acetyl-L-homoserine => L-Cystathionine. O-Acetyl-L-homoserine + L-Cysteine <=> L-Cystathionine + Acetate (R03217, EC 2.5.1.48). Catalysed by cystathionine gamma-synthase: N4264_05170, metB.
  O-Succinyl-L-homoserine => 2-Oxobutanoate. O-Succinyl-L-homoserine + H2O <=> 2-Oxobutanoate + Succinate + Ammonia (R00999, EC 2.5.1.48). Catalysed by cystathionine gamma-synthase: N4264_05170, metB.
  2-Oxobutanoate <=> (S)-2-Aminobutanoate. (S)-2-Aminobutanoate + 2-Oxoglutarate <=> 2-Oxobutanoate + L-Glutamate (R10991, EC 2.6.1.42). Catalysed by branched-chain amino acid aminotransferase: N4264_03700, N4264_06390.
  (S)-2-Aminobutanoate => gamma-L-Glutamyl-L-2-aminobutyrate. ATP + L-Glutamate + (S)-2-Aminobutanoate <=> ADP + Orthophosphate + gamma-L-Glutamyl-L-2-aminobutyrate (R10993, EC 6.3.2.2). Catalysed by glutamate---cysteine ligase: N4264_00670.
  O-Succinyl-L-homoserine => L-Homocysteine. O-Succinyl-L-homoserine + Hydrogen sulfide <=> L-Homocysteine + Succinate (R01288, EC 2.5.1.48). Catalysed by cystathionine gamma-synthase: N4264_05170, metB.
  L-Cysteine <=> Pyruvate. L-Cysteine + H2O <=> Hydrogen sulfide + Pyruvate + Ammonia (R00782, EC 4.4.1.1, 4.4.1.28). Catalysed by cystathionine gamma-lyase: N4264_06065; L-cysteine desulfidase: N4264_12880.
  3-Sulfino-L-alanine => 3-Sulfinylpyruvate. 3-Sulfino-L-alanine + 2-Oxoglutarate <=> 3-Sulfinylpyruvate + L-Glutamate (R02619, EC 2.6.1.1). Catalysed by aspartate aminotransferase: N4264_21800.
  Mercaptopyruvate => Pyruvate. Mercaptopyruvate + Thioredoxin <=> Hydrogen sulfide + Pyruvate + Thioredoxin disulfide (R03105, EC 2.8.1.2). Catalysed by thiosulfate/3-mercaptopyruvate sulfurtransferase: N4264_13380, N4264_21020.
  L-Cysteine <=> Mercaptopyruvate. L-Cysteine + 2-Oxoglutarate <=> Mercaptopyruvate + Glutamate (R00896, EC 2.6.1.1). Catalysed by aspartate aminotransferase: N4264_21800.
  L-Cysteate <=> 3-Sulfopyruvate. L-Cysteate + 2-Oxoglutarate <=> 3-Sulfopyruvate + L-Glutamate (R02433, EC 2.6.1.1). Catalysed by aspartate aminotransferase: N4264_21800.
  L-Cysteine <=> D-Cysteine (R00903, EC 5.1.1.10). Catalysed by amino-acid racemase: N4264_16605.
  L-Cystine => Thiocysteine. L-Cystine + H2O <=> Pyruvate + Ammonia + Thiocysteine (R02408, EC 4.4.1.1). Catalysed by cystathionine gamma-lyase: N4264_06065.
  L-Serine => Dehydroalanine. L-Serine <=> Dehydroalanine + H2O (R00590, EC 4.3.1.17). Catalysed by L-serine dehydratase: N4264_23165; L-serine/L-threonine ammonia-lyase: N4264_03740.
  O-Phospho-L-serine <=> 3-Phosphonooxypyruvate. O-Phospho-L-serine + 2-Oxoglutarate <=> 3-Phosphonooxypyruvate + L-Glutamate (R04173, EC 2.6.1.52). Catalysed by phosphoserine aminotransferase: serC (N4264_18125).
  3-Phosphonooxypyruvate <=> 3-Phospho-D-glycerate. 3-Phospho-D-glycerate + NAD+ <=> 3-Phosphonooxypyruvate + NADH + H+ (R01513, EC 1.1.1.95). Catalysed by D-3-phosphoglycerate dehydrogenase / 2-oxoglutarate reductase: serA (N4264_18015).
  O-Phospho-L-serine => L-Cysteine. O-Phospho-L-serine + Hydrogen sulfide <=> L-Cysteine + Orthophosphate (R07274, EC 2.5.1.47). Catalysed by cysteine synthase: cysK.
  L-Methionine S-oxide => L-Methionine. L-Methionine + Thioredoxin disulfide + H2O <=> L-Methionine S-oxide + Thioredoxin (R02025, EC 1.8.4.14). Catalysed by L-methionine (R)-S-oxide reductase: N4264_03145.
  (2R)-3-Sulfolactate <=> 3-Sulfopyruvate. (2R)-3-Sulfolactate + NAD+ <=> 3-Sulfopyruvate + NADH + H+ (R07136, EC 1.1.1.37). Catalysed by malate dehydrogenase: N4264_21790.

This pathway is Cysteine and methionine metabolism - Tahibacter amnicola.
KEGG pathway tamn00270
Class: Metabolism > Amino acid metabolism

[Modules complete in this genome]
  Cysteine biosynthesis, homocysteine + serine => cysteine (M00338)
